UMP biosynthesis via salvage pathway in Vibrio galatheae

Class: Pyrimidine metabolism. Proteins placed by automatic annotation (unreviewed entries).

Sub-pathway: UMP from uridine
Step 1 of 1: uridine/cytidine kinase (EC 2.7.1.48). Genes: udk (TW81_00790, A0A0F4NSW0)
  uridine + ATP = UMP + ADP + H(+) [RHEA:16825]
  cytidine + ATP = CMP + ADP + H(+) [RHEA:24674]

Sub-pathway: uracil from uridine (phosphorylase route)
Step 1 of 1: uridine phosphorylase (EC 2.4.2.3); pyrimidine-nucleoside phosphorylase (EC 2.4.2.2). Genes: TW81_00760 (A0A0F4NPU3)
  uridine + phosphate = alpha-D-ribose 1-phosphate + uracil [RHEA:24388]

Sub-pathway: UMP from uracil
Step 1 of 1: uracil phosphoribosyltransferase (EC 2.4.2.9). Genes: upp (TW81_00500, A0A0F4NQB4)
  UMP + diphosphate = 5-phospho-alpha-D-ribose 1-diphosphate + uracil [RHEA:13017]
